Organism: Rattus norvegicus (translated from human by orthology)
Evidence: text mining, prediction, high-throughput screens or automatic expansion of pathway diagrams; not curated as such by hand

Text-mined or predicted regulation:
- Transcription factors without a cited paper, each regulates transcription of [this gene product]: A0A8I5ZMQ8, Esr1, Fos, Foxa1, Gata2, Gata3, Hnf4a, Mitf, Spi1, Tal1, Tfap2c, Tp53 [PAZAR, DoRothEA confidence D]; A6IUK8, Foxo1, Mef2a, Prdm1 [ReMap, DoRothEA confidence D]; Ets1 [HOCOMOCO, PAZAR, DoRothEA confidence C]

Target: Vwa8
Identifier: A0A0G2K3W1